Pathway: Cytoskeleton in muscle cells - Marmota marmota marmota (Alpine marmot)
KEGG pathway mmma04820
Organism: Marmota marmota marmota (Alpine marmot) (Eukaryotes > Animals > Mammals > Rodents)
Projected from a reference pathway through KEGG orthologs, so not all of it need apply to this organism.
Class: Cellular Processes > Cell motility

Genes
- Ampd3 (107135644): AMP deaminase 3 isoform X1 [K01490; EC 3.5.4.6]
- Ampd1 (107156176): AMP deaminase 1 isoform X1 [K01490; EC 3.5.4.6]
- Ampd2 (107158608): AMP deaminase 2 isoform X2 [K01490; EC 3.5.4.6]
- Atp1a4 (107147262): sodium/potassium-transporting ATPase subunit alpha-4 isoform X1 [K01539; EC 7.2.2.13]
- 107147509: sodium/potassium-transporting ATPase subunit alpha-2 [K01539; EC 7.2.2.13]
- Atp1a3 (107151623): sodium/potassium-transporting ATPase subunit alpha-3 [K01539; EC 7.2.2.13]
- Atp1a1 (107156192): sodium/potassium-transporting ATPase subunit alpha-1 [K01539; EC 7.2.2.13]
- Atp1b3 (107143346): sodium/potassium-transporting ATPase subunit beta-3 [K01540]
- Atp1b1 (107147406): sodium/potassium-transporting ATPase subunit beta-1 [K01540]
- Atp1b4 (107152990): protein ATP1B4 isoform X1 [K01540]
- 107153662: sodium/potassium-transporting ATPase subunit beta [K01540]
- Atp1b2 (107158005): sodium/potassium-transporting ATPase subunit beta-2 [K01540]
- 107154935: gamma-enolase [K01689; EC 4.2.1.11]
- Eno1 (107155530): alpha-enolase isoform X1 [K01689; EC 4.2.1.11]
- Eno3 (107159409): beta-enolase [K01689; EC 4.2.1.11]
- Fmn2 (107140454): formin 2 [K02184]
- Daam1 (107138322): dishevelled associated activator of morphogenesis [K04512]
- Daam2 (107143882): dishevelled associated activator of morphogenesis [K04512]
- Comp (107145362): cartilage oligomeric matrix protein [K04659]
- Thbs4 (107152318): thrombospondin-4 [K04659]
- Thbs2 (107153092): thrombospondin-2 [K04659]
- Thbs3 (107156724): thrombospondin-3 isoform X1 [K04659]
- Dcn (107140017): decorin [K04660]
- Lama1 (107139357): laminin subunit alpha-1 [K05637]
- Lama2 (107152136): laminin subunit alpha-2 isoform X1 [K05637]
- 107135766: actin beta/gamma 1 [K05692]
- 107149958: actin beta/gamma 1 [K05692]
- Actb (107155983): actin, cytoplasmic 1 [K05692]
- Actg1 (107157705): actin, cytoplasmic 2 [K05692]
- 107158205: actin beta/gamma 1 [K05692]
- Vcl (107158154): vinculin [K05700]
- Fn1 (107138669): fibronectin isoform X3 [K05717]
- Itgb1 (107140415): integrin beta-1 isoform X2 [K05719]
- Myl1 (107138659): myosin light chain 1 [K05738]
- Diaph1 (107142107): diaphanous 1 [K05740]
- Diaph2 (107156234): diaphanous 2 [K05741]
- Diaph3 (107142573): diaphanous 3 [K05745]
- Tnnc1 (107149643): troponin C, slow skeletal and cardiac muscles [K05865]
- Sptan1 (107152032): spectrin alpha, non-erythrocytic (fodrin) [K06114]
- Sptbn1 (107136995): spectrin beta, non-erythrocytic 1/4/5 [K06115]
- Sptbn5 (107137646): spectrin beta, non-erythrocytic 1/4/5 [K06115]
- Sptbn4 (107151452): spectrin beta, non-erythrocytic 1/4/5 [K06115]
- Col1a2 (107144457): collagen type I alpha [K06236]
- Col1a1 (107150457): collagen type I alpha [K06236]
- Col4a3 (107138412): collagen alpha-3(IV) chain isoform X1 [K06237]
- Col4a4 (107138754): collagen alpha-4(IV) chain isoform X1 [K06237]
- Col4a2 (107140898): collagen alpha-2(IV) chain isoform X1 [K06237]
- Col4a1 (107140899): collagen alpha-1(IV) chain isoform X1 [K06237]
- Col4a5 (107152443): collagen alpha-5(IV) chain [K06237]
- Col4a6 (107152445): collagen alpha-6(IV) chain [K06237]
- Col6a1 (107136178): collagen type VI alpha [K06238]
- Col6a2 (107136556): collagen type VI alpha [K06238]
- Col6a3 (107138836): collagen type VI alpha [K06238]
- Col6a6 (107143406): collagen type VI alpha [K06238]
- Col6a5 (107143407): collagen type VI alpha [K06238]
- 107143408: collagen type VI alpha [K06238]
- Agrn (107155605): agrin [K06254]
- Hspg2 (107141564): basement membrane-specific heparan sulfate proteoglycan core protein [K06255]
- Sdc1 (107137475): syndecan-1 [K06257]
- Dag1 (107143480): dystroglycan 1 [K06265]
- Tln2 (107138050): talin [K06271]
- Tln1 (107147806): talin [K06271]
- Zyx (107148982): zyxin [K06273]
- Itga2b (107150514): integrin alpha-IIb [K06476]
- Itga1 (107151901): integrin alpha 1 [K06480]
- Itga2 (107151937): integrin alpha-2 [K06481]
- Itga3 (107150463): integrin alpha-3 isoform X2 [K06482]
- 107138339: integrin alpha 4 [K06483]
- Itga5 (107148757): integrin alpha 5 [K06484]
- Itga6 (107136925): integrin alpha-6 isoform X1 [K06485]
- Itgav (107138529): integrin alpha-V isoform X1 [K06487]
- Itgb3 (107160530): integrin beta-3 [K06493]
- Itgb4 (107157773): integrin beta 4 [K06525]
- Itga7 (107140210): integrin alpha 7 [K06583]
- Itga8 (107140227): integrin alpha 8 [K06584]
- Itga9 (107145111): integrin alpha 9 [K06585]
- Itga10 (107160394): integrin alpha 10 [K06586]
- Itga11 (107137983): integrin alpha 11 [K06587]
- Itgb5 (107143103): integrin beta-5 isoform X2 [K06588]
- Itgb6 (107136880): integrin beta 6 [K06589]
- Itgb7 (107148799): integrin beta 7 [K06590]
- Itgb8 (107152630): integrin beta 8 [K06591]
- Vcan (107152335): versican core protein [K06793]
- Fbn1 (107137627): fibrillin 1 [K06825]
- Nid2 (107146639): nidogen (entactin) [K06826]
- Nid1 (107157927): nidogen (entactin) [K06826]
- Dsg2 (107139556): desmoglein 2 [K07597]
- Dsc2 (107139561): desmocollin 2 [K07601]
- Vim (107140393): vimentin [K07606]
- Des (107138726): desmin [K07610]
- Lmnb1 (107143014): lamin B [K07611]
- Lmnb2 (107157423): lamin B [K07611]
- Bgn (107160302): biglycan [K08118]
- Col9a3 (107136335): collagen type IX alpha [K08131]
- Col9a2 (107141907): collagen type IX alpha [K08131]
- Col9a1 (107144107): collagen type IX alpha [K08131]
- Capn3 (107138183): calpain-3 isoform X4 [K08573; EC 3.4.22.54]
- Ank2 (107141404): ankyrin-2 [K09255]
- Ank3 (107158221): ankyrin-3 [K09259]
- 107141701: LOW QUALITY PROTEIN: tropomyosin alpha-3 chain-like [K09290]
- 107141896: LOW QUALITY PROTEIN: tropomyosin alpha-3 chain-like [K09290]
- Tpm3 (107156756): tropomyosin alpha-3 chain isoform X5 [K09290]
- Csrp3 (107135701): cysteine and glycine-rich protein [K09377]
- Csrp2 (107140037): cysteine and glycine-rich protein [K09377]
- Csrp1 (107140662): cysteine and glycine-rich protein [K09377]
- Jup (107150587): junction plakoglobin [K10056]
- Myl2 (107156437): myosin regulatory light chain 2, ventricular/cardiac muscle isoform isoform X1 [K10351]
- Myh9 (107139898): myosin-9 isoform X3 [K10352]
- Myh11 (107146526): LOW QUALITY PROTEIN: myosin-11 [K10352]
- Myh14 (107151220): myosin-14 isoform X7 [K10352]
- Myh10 (107158034): myosin-10 isoform X1 [K10352]
- Acta1 (107157890): actin, alpha skeletal muscle [K10354]
- Capza2 (107144404): F-actin-capping protein subunit alpha-2 [K10364]
- Capza3 (107152800): F-actin-capping protein subunit alpha-3 [K10364]
- Capza1 (107156149): F-actin-capping protein subunit alpha-1 [K10364]
- Capzb (107142182): F-actin-capping protein subunit beta isoform X2 [K10365]
- Dmd (107144173): dystrophin [K10366]
- Tmod3 (107138095): tropomodulin [K10370]
- Tmod2 (107138096): tropomodulin [K10370]
- Tmod1 (107147771): tropomodulin [K10370]
- Tmod4 (107156814): tropomodulin [K10370]
- Tnni1 (107140660): troponin I, slow skeletal muscle [K10371]
- Tnnt1 (107158860): troponin T, slow skeletal muscle [K10372]
- Tpm1 (107138046): LOW QUALITY PROTEIN: tropomyosin alpha-1 chain [K10373]
- Tpm2 (107147810): tropomyosin beta chain isoform X4 [K10374]
- Tpm4 (107145315): tropomyosin alpha-4 chain [K10375]
- Dsp (107149231): desmoplakin [K10381]
- Plec (107143004): plectin [K10388]
- Trim54 (107137419): tripartite motif-containing protein 54 [K10653]
- Trim55 (107142419): tripartite motif-containing protein 55 [K10654]
- Trim63 (107142096): E3 ubiquitin-protein ligase TRIM63 isoform X1 [K10655; EC 2.3.2.27]
- Tnni3 (107158858): troponin I, cardiac muscle isoform X1 [K12044]
- Tnnt2 (107140657): troponin T, cardiac muscle isoform X3 [K12045]
- Tnnt3 (107157068): troponin T, fast skeletal muscle [K12046]
- Actc1 (107138248): actin, alpha cardiac muscle 1 [K12314]
- Actg2 (107154208): actin, gamma-enteric smooth muscle [K12315]
- Mybpc1 (107139971): myosin-binding protein C, slow-type [K12557]
- Mybpc2 (107151555): myosin-binding protein C, fast-type [K12558]
- Sgcd (107147982): delta-sarcoglycan [K12563]
- Sgcg (107153203): gamma-sarcoglycan [K12564]
- Sgca (107150459): alpha-sarcoglycan [K12565]
- Sgcb (107139229): beta-sarcoglycan [K12566]
- Ttn (107138514): titin isoform X1 [K12567; EC 2.7.11.1]
- Mybpc3 (107134600): myosin-binding protein C, cardiac-type [K12568]
- Emd (107160272): emerin [K12569]
- Lmna (107156698): lamin A/C [K12641]
- Pkp2 (107148544): plakophilin 2 [K12642]
- Myl3 (107145411): myosin light chain 3 isoform X1 [K12749]
- Myl4 (107160517): myosin light chain 4 [K12750]
- Myl5 (107139061): myosin regulatory light chain 5 [K12753]
- Myl7 (107146067): myosin regulatory light chain 7 [K12754]
- Myl9 (107138444): myosin regulatory light polypeptide 9 [K12755]
- Myl11 (107146945): fast skeletal myosin light chain 2 [K12758]
- Eln (107146585): elastin [K14211]
- Fhl1 (107152539): four and a half LIM domains protein 1 [K14365]
- Fhl2 (107158526): four and a half LIM domains protein 2 [K14380]
- Sdc3 (107142034): syndecan 3 [K16337]
- Sdc4 (107136532): syndecan 4 [K16338]
- Thbs1 (107138240): thrombospondin-1 isoform X1 [K16857]
- Fbln1 (107155807): fibulin 1/2 [K17307]
- Obscn (107153240): obscurin isoform X1 [K17531; EC 2.7.11.1]
- 107143932: myosin-6 [K17751]
- 107147983: myosin-7 [K17751]
- Neb (107136856): nebulin [K18267]
- Syne1 (107156286): nesprin-1 [K19326]
- Syne2 (107143378): nesprin-2 [K19346]
- Sun2 (107139855): SUN domain-containing protein 1/2 [K19347]
- Sun1 (107156022): SUN domain-containing protein 1/2 [K19347]
- Lbr (107140504): delta(14)-sterol reductase LBR [K19532; EC 1.3.1.70]
- Col3a1 (107138534): collagen type III alpha [K19720]
- Col5a2 (107138535): collagen type V/XI/XXIV/XXVII, alpha [K19721]
- Col11a2 (107143804): collagen type V/XI/XXIV/XXVII, alpha [K19721]
- Col5a3 (107145163): collagen type V/XI/XXIV/XXVII, alpha [K19721]
- Col27a1 (107147595): collagen type V/XI/XXIV/XXVII, alpha [K19721]
- Col11a1 (107156559): collagen type V/XI/XXIV/XXVII, alpha [K19721]
- Col24a1 (107158274): collagen type V/XI/XXIV/XXVII, alpha [K19721]
- Col5a1 (107159136): collagen type V/XI/XXIV/XXVII, alpha [K19721]
- Pdlim5 (107141327): PDZ and LIM domain protein 5/6/7 [K19867]
- Pdlim7 (107144728): PDZ and LIM domain protein 5/6/7 [K19867]
- Ldb3 (107154446): PDZ and LIM domain protein 5/6/7 [K19867]
- Myot (107144754): myotilin [K19875]
- Tcap (107160004): telethonin [K19879]
- Actn3 (107156980): alpha-actinin-3 isoform X1 [K21073]
- Actn2 (107157934): alpha-actinin-2 [K21073]
- Ankrd1 (107154474): ankyrin repeat domain-containing protein 1 [K21433]
- Ankrd2 (107149767): ankyrin repeat domain-containing protein 2 [K21434]
- Ankrd23 (107154124): ankyrin repeat domain-containing protein 23 [K21438]
- Syne3 (107150354): nesprin-3 [K21761]
- Mypn (107154845): myopalladin [K22028]
- Lmod1 (107140667): leiomodin [K22030]
- Lmod2 (107144507): leiomodin [K22030]
- Lmod3 (107150014): leiomodin [K22030]
- Sspn (107152731): sarcospan [K22194]
- Fbn2 (107154969): fibrillin 2/3 [K23342]
- Fbn3 (107157363): fibrillin 2/3 [K23342]
- Pdlim3 (107142658): PDZ and LIM domain protein 1/2/3/4 [K23353]
- Pdlim4 (107148112): PDZ and LIM domain protein 1/2/3/4 [K23353]
- Pdlim1 (107149746): PDZ and LIM domain protein 1/2/3/4 [K23353]
- Pdlim2 (107153929): PDZ and LIM domain protein 1/2/3/4 [K23353]
- Sptbn2 (107156988): spectrin beta chain, non-erythrocytic 2 isoform X2 [K23932]
- Fmnl2 (107136624): formic-like protein [K23957]
- Fmnl3 (107148609): formic-like protein [K23957]
- Fmnl1 (107150498): formic-like protein [K23957]
- Inf2 (107151063): inverted formin-2 [K23958]
- Snta1 (107140251): alpha-syntrophin [K24063]
- Sntb1 (107142781): beta-syntrophin [K24064]
- Sntb2 (107151065): beta-syntrophin [K24064]
- 125610358: synaptopodin-2 [K24066]
- Fhl3 (107141931): four and a half LIM domains protein 3 [K24414]
- Nrap (107149901): nebulin-related-anchoring protein [K24421]
- Mybph (107140689): myosin-binding protein H [K24494]
- Mybphl (107158566): myosin-binding protein H [K24494]
- Myom1 (107139613): myomesin [K24495]
- Myom3 (107142123): myomesin [K24495]
- Myom2 (107158192): myomesin [K24495]
- Nebl (107150269): nebulette [K25865]
- Dtna (107139550): dystrobrevin alpha [K26998]
- Sgce (107144454): epsilon-sarcoglycan [K27061]
- Sgcz (107142605): zeta-sarcoglycan [K27062]
- 107136897: xin actin-binding repeat-containing protein [K27381]
- Ckm (107151351): creatine kinase M-type [K27382; EC 2.7.3.2]
- Flnc (107144532): filamin-C [K27393]
- Tmem43 (107150106): transmembrane protein 43 [K27488]
